MapMan bin: Cellular respiration > oxidative phosphorylation > NADH dehydrogenase complex > assembly
Species: Amborella trichopoda
Database: MapMan bin assignment (PLAZA 5.0)
Identifier: 2.4.1.5
Parent bin: Cellular respiration > oxidative phosphorylation > NADH dehydrogenase complex
Child terms with annotated genes: Cellular respiration > oxidative phosphorylation > NADH dehydrogenase complex > assembly > assembly factor (CIAF1) (2)

Cellular respiration > oxidative phosphorylation > NADH dehydrogenase complex > assembly > assembly factor (CIAF1) (2):
ATR0580G246, ATR0680G026
